Tetrahydrofolate biosynthesis in Rhodovarius crocodyli

Class: Cofactor biosynthesis. Proteins placed by automatic annotation (unreviewed entries).

Sub-pathway: 2-amino-4-hydroxy-6-hydroxymethyl-7,8-dihydropteridine diphosphate from 7,8-dihydroneopterin triphosphate
Step 3 of 4: dihydroneopterin aldolase (EC 4.1.2.25). Genes: folB (EOD42_20255, A0A437M3M0)
  7,8-dihydroneopterin = 6-hydroxymethyl-7,8-dihydropterin + glycolaldehyde [RHEA:10540]

Sub-pathway: 7,8-dihydrofolate from 2-amino-4-hydroxy-6-hydroxymethyl-7,8-dihydropteridine diphosphate and 4-aminobenzoate
Step 1 of 2: dihydropteroate synthase (EC 2.5.1.15). Genes: folP (EOD42_01240, A0A437MPS4)
  (7,8-dihydropterin-6-yl)methyl diphosphate + 4-aminobenzoate = 7,8-dihydropteroate + diphosphate [RHEA:19949]
Step 2 of 2: tetrahydrofolate synthase (EC 6.3.2.17). Genes: EOD42_22820 (A0A437M1D3)
  (6S)-5,6,7,8-tetrahydrofolyl-(gamma-L-Glu)(n) + L-glutamate + ATP = (6S)-5,6,7,8-tetrahydrofolyl-(gamma-L-Glu)(n+1) + ADP + phosphate + H(+) [RHEA:10580]

Not placed at a step:
Other members. Genes: folK (EOD42_24765, A0A437LW44)
